Organism: Streptomyces corynorhini. Proteins placed by automatic annotation (unreviewed entries).

Member: 5-amino-6-(D-ribitylamino)uracil--L-tyrosine 4-hydroxyphenyl transferase (EC 2.5.1.147); 7,8-didemethyl-8-hydroxy-5-deazariboflavin synthase (EC 4.3.1.32). Genes: DVH02_27025 (A0A370AZW2)
  5-amino-6-(D-ribitylamino)uracil + L-tyrosine + S-adenosyl-L-methionine = 5-amino-5-(4-hydroxybenzyl)-6-(D-ribitylimino)-5,6-dihydrouracil + 2-iminoacetate + 5'-deoxyadenosine + L-methionine + H(+) [RHEA:55200]
  5-amino-5-(4-hydroxybenzyl)-6-(D-ribitylimino)-5,6-dihydrouracil + S-adenosyl-L-methionine = 7,8-didemethyl-8-hydroxy-5-deazariboflavin + 5'-deoxyadenosine + L-methionine + NH4(+) + H(+) [RHEA:55204]

Pathway: coenzyme F0 biosynthesis (cofactor biosynthesis) in Streptomyces corynorhini.
